Drug metabolism - cytochrome P450 in Aspergillus fumigatus
Subsystem of Fumigatus_GEM (panAsp-GEM), a genome-scale metabolic model of Aspergillus fumigatus. It holds 19 reactions and 21 genes.
The model file names no subsystems; reactions are grouped by the subsystem or pathway that their identifiers have in BiGG, VMH, KEGG or MetaCyc, so a group may be only a fragment of its pathway.

- tamoxifen + NADPH + oxygen → 4-Hydroxytamoxifen + H2O + NADP(+) in the cytoplasm. tamoxifen: monooxygenase (EC 1.14.14.1, 1.14.14.-), encoded by AFUA_6G12060 or AFUA_3G09220.
- Cyclophosphamide + NADPH + oxygen ⇌ 4-Hydroxycyclophosphamide + H2O + NADP(+) in the cytoplasm. Cyclophosphamide monooxygenase (EC 1.14.13.-, 1.14.14.-), encoded by AFUA_6G12060.
- Ifosfamide + NADPH + oxygen ⇌ 4-Hydroxyifosfamide + H2O + NADP(+) in the cytoplasm. Ifosfamide: monooxygenase (EC 1.14.13.-, 1.14.14.-), encoded by AFUA_6G12060.
- N-Desmethyltamoxifen + NADPH + oxygen → 4-Hydroxy-N-desmethyltamoxifen + H2O + NADP(+) in the cytoplasm. N-Desmethyltamoxifen: monooxygenase (EC 1.14.14.1), encoded by AFUA_3G09220.
- Aldophosphamide + glutathione ⇌ 4-Glutathionyl cyclophosphamide + H2O in the cytoplasm. 4-glutathionyl cyclophosphamide hydrolase (EC 2.5.1.18), encoded by AFUA_7G05500 or AFUA_4G14530 or AFUA_3G10830 or AFUA_8G02500 or AFUA_1G17010 or AFUA_6G00760.
- Aldophosphamide + glutathione ⇌ 4-Glutathionyl cyclophosphamide + H2O in the mitochondrion. 4-glutathionyl cyclophosphamide hydrolase (EC 2.5.1.18), encoded by AFUA_6G03390 or AFUA_1G01370 or AFUA_2G08370 or AFUA_2G00590 or AFUA_2G17300.
- Aldophosphamide + NADH ⇌ Alcophosphamide + NAD(+) in the cytoplasm. alcophosphamide:NAD+ oxidoreductase (EC 1.1.1.1), encoded by AFUA_2G04590 or AFUA_2G01040 or AFUA_5G06240 or AFUA_7G04380 or AFUA_7G01010.
- H2O + NAD(+) + 3-Carbamoyl-2-phenylpropionaldehyde → 3-Carbamoyl-2-phenylpropionic acid + NADH in the cytoplasm. 3-carbamoyl-2-phenylpropionaldehyde:NAD+ oxidoreductase (EC 1.2.1.5), encoded by AFUA_4G08600 or AFUA_8G02310.
- Lidocaine + NADPH + oxygen → 3-Hydroxylidocaine + H2O + NADP(+) in the cytoplasm. Lidocaine: monooxygenase (EC 1.14.13.-, 1.14.14.1), encoded by AFUA_3G09220.
- 3-Carbamoyl-2-phenylpropionaldehyde + NADH → 2-Phenyl-1,3-propanediol monocarbamate + NAD(+) in the cytoplasm. 2-phenyl-1,3-propanediol monocarbamate:NAD+ oxidoreductase (EC 1.1.1.1), encoded by AFUA_2G04590 or AFUA_2G01040 or AFUA_5G06240 or AFUA_7G04380 or AFUA_7G01010.
- 3-Carbamoyl-2-phenylpropionaldehyde + H2O + NAD(+) → 3-Carbamoyl-2-phenylpropionic acid + NADH in the peroxisome. 3-carbamoyl-2-phenylpropionaldehyde:NAD+ oxidoreductase (EC 1.2.1.5), encoded by AFUA_4G08600 or AFUA_8G02310.
- 3-Carbamoyl-2-phenylpropionaldehyde + H2O + NAD(+) → 3-Carbamoyl-2-phenylpropionic acid + NADH in the mitochondrion. 3-carbamoyl-2-phenylpropionaldehyde:NAD+ oxidoreductase (EC 1.2.1.5), encoded by AFUA_4G08600 or AFUA_8G02310.
- 5-Phenyl-1,3-oxazinane-2,4-dione + NADH → 4-Hydroxy-5-phenyltetrahydro-1,3-oxazin-2-one + NAD(+) in the cytoplasm. 4-hydroxy-5-phenyltetrahydro-1,3-oxazin-2-one:NAD+ oxidoreductase (EC 1.1.1.1), encoded by AFUA_2G04590 or AFUA_2G01040 or AFUA_5G06240 or AFUA_7G04380 or AFUA_7G01010.
- Carbamazepine + NADPH + oxygen → Carbamazepine-10,11-epoxide + H2O + NADP(+) in the cytoplasm. Carbamazepine: monooxygenase (EC 1.14.13.-, 1.14.14.1), encoded by AFUA_3G09220.
- Valproic acid + NADPH + oxygen → 2-n-Propyl-4-hydroxypentanoic acid + H2O + NADP(+) in the cytoplasm. Valproic acid monooxygenase (EC 1.14.13.-, 1.14.14.-), encoded by AFUA_6G12060.
- NADPH + oxygen + Valproic acid → 2-n-Propyl-5-hydroxypentanoic acid + H2O + NADP(+) in the cytoplasm. Valproic acid monooxygenase (EC 1.14.13.-, 1.14.14.-), encoded by AFUA_6G12060.
- Citalopram + H2O + oxygen → dimethylamine + Citalopram aldehyde + H2O2 in the cytoplasm. Citalopram:oxygen oxidoreductase(deaminating)(flavin-containing) (EC 1.4.3.4), encoded by AFUA_3G00100.
- Demethylcitalopram + H2O + oxygen → H2O2 + methylamine + Citalopram aldehyde in the cytoplasm. Demethylcitalopram:oxygen oxidoreductase(deaminating)(flavin-containing) (EC 1.4.3.4), encoded by AFUA_3G00100.
- Didemethylcitalopram + H2O + oxygen → H2O2 + NH3 + Citalopram aldehyde in the cytoplasm. didemethylcitalopram:oxygen oxidoreductase(deaminating)(flavin-containing) (EC 1.4.3.4), encoded by AFUA_3G00100.